A KEGG organism pathway
Organism: Candidatus Sulfurimonas marisnigri (Prokaryotes > Bacteria > Campylobacterota > Sulfurimonas)
Derived from the reference map by orthology, which does not show that the pathway is active here.

Reaction sequence 1
1) GTP => Formamidopyrimidine nucleoside triphosphate. GTP + H2O <=> Formamidopyrimidine nucleoside triphosphate (R00428, EC 3.5.4.16). Catalysed by GTP cyclohydrolase IA: folE (HUE87_12475); GTP cyclohydrolase I: HUE87_02020.
2) Formamidopyrimidine nucleoside triphosphate => 2,5-Diaminopyrimidine nucleoside triphosphate. Formamidopyrimidine nucleoside triphosphate + H2O <=> 2,5-Diaminopyrimidine nucleoside triphosphate + Formate (R05046, EC 3.5.4.16). Catalysed by GTP cyclohydrolase IA: folE; GTP cyclohydrolase I: HUE87_02020.
3) 2,5-Diaminopyrimidine nucleoside triphosphate <=> 2,5-Diamino-6-(5'-triphosphoryl-3',4'-trihydroxy-2'-oxopentyl)-amino-4-oxopyrimidine (R05048, EC 3.5.4.16). Catalysed by GTP cyclohydrolase IA: folE; GTP cyclohydrolase I: HUE87_02020.
4) 2,5-Diamino-6-(5'-triphosphoryl-3',4'-trihydroxy-2'-oxopentyl)-amino-4-oxopyrimidine => 7,8-Dihydroneopterin 3'-triphosphate. 7,8-Dihydroneopterin 3'-triphosphate + H2O <=> 2,5-Diamino-6-(5'-triphosphoryl-3',4'-trihydroxy-2'-oxopentyl)-amino-4-oxopyrimidine (R04639, EC 3.5.4.16). Catalysed by GTP cyclohydrolase IA: folE; GTP cyclohydrolase I: HUE87_02020.
5) 7,8-Dihydroneopterin 3'-triphosphate => 6-Carboxy-5,6,7,8-tetrahydropterin. 7,8-Dihydroneopterin 3'-triphosphate + H2O <=> 6-Carboxy-5,6,7,8-tetrahydropterin + Acetaldehyde + Triphosphate (R09959, EC 4.1.2.50). Catalysed by 6-pyruvoyltetrahydropterin/6-carboxytetrahydropterin synthase: HUE87_11405.
6) 6-Carboxy-5,6,7,8-tetrahydropterin => 7-Carboxy-7-carbaguanine. 6-Carboxy-5,6,7,8-tetrahydropterin <=> 7-Carboxy-7-carbaguanine + Ammonia (R10002, EC 4.3.99.3). Catalysed by 7-carboxy-7-deazaguanine synthase: HUE87_11410.
7) 7-Carboxy-7-carbaguanine => 7-Cyano-7-carbaguanine. 2 ATP + Ammonia + 7-Carboxy-7-carbaguanine <=> 2 AMP + 2 Diphosphate + 7-Cyano-7-carbaguanine (R09978, EC 6.3.4.20). Catalysed by 7-cyano-7-deazaguanine synthase: queC (HUE87_06555).
8) 7-Cyano-7-carbaguanine => 7-Aminomethyl-7-carbaguanine. 7-Aminomethyl-7-carbaguanine + 2 NADP+ <=> 7-Cyano-7-carbaguanine + 2 NADPH + 2 H+ (R07605, EC 1.7.1.13). Catalysed by 7-cyano-7-deazaguanine reductase: queF (HUE87_00025).

Reaction sequence 2
1) GTP => (8S)-3',8-Cyclo-7,8-dihydroguanosine 5'-triphosphate. GTP + S-Adenosyl-L-methionine + Reduced acceptor <=> (8S)-3',8-Cyclo-7,8-dihydroguanosine 5'-triphosphate + 5'-Deoxyadenosine + L-Methionine + Acceptor (R09394, EC 4.1.99.22). Catalysed by GTP 3',8-cyclase: moaA (HUE87_11415).
2) (8S)-3',8-Cyclo-7,8-dihydroguanosine 5'-triphosphate => Precursor Z. (8S)-3',8-Cyclo-7,8-dihydroguanosine 5'-triphosphate + H2O <=> Precursor Z + Diphosphate (R11372, EC 4.6.1.17). Catalysed by cyclic pyranopterin monophosphate synthase: moaC (HUE87_12140).
3) Precursor Z => Molybdopterin. Precursor Z + 2 Thiocarboxy-[sulfur-carrier protein] <=> Molybdopterin + 2 Sulfur-carrier protein (R09395, EC 2.8.1.12). Catalysed by molybdopterin synthase catalytic subunit: HUE87_01005.
4) Molybdopterin => Adenylated molybdopterin. ATP + Molybdopterin <=> Diphosphate + Adenylated molybdopterin (R09726, EC 2.7.7.75). Catalysed by molybdopterin adenylyltransferase: mog (HUE87_06105).
5) Adenylated molybdopterin => Molybdoenzyme molybdenum cofactor. Adenylated molybdopterin + Molybdate <=> Molybdoenzyme molybdenum cofactor + AMP + H2O (R09735, EC 2.10.1.1). Catalysed by molybdopterin molybdotransferase: HUE87_01010, HUE87_07170, HUE87_11400.

Reaction sequence 3 (genes listed for only part of it)
1) GTP => Formamidopyrimidine nucleoside triphosphate. Reaction R00428 (folE, HUE87_02020), as in step 1 of reaction sequence 1.
2) Formamidopyrimidine nucleoside triphosphate => 2,5-Diaminopyrimidine nucleoside triphosphate. Reaction R05046 (folE, HUE87_02020), as in step 2 of reaction sequence 1.
3) 2,5-Diaminopyrimidine nucleoside triphosphate => 2,5-Diamino-6-(5'-triphosphoryl-3',4'-trihydroxy-2'-oxopentyl)-amino-4-oxopyrimidine. Reaction R05048 (folE, HUE87_02020), as in step 3 of reaction sequence 1.
4) 2,5-Diamino-6-(5'-triphosphoryl-3',4'-trihydroxy-2'-oxopentyl)-amino-4-oxopyrimidine => 7,8-Dihydroneopterin 3'-triphosphate. Reaction R04639 (folE, HUE87_02020), as in step 4 of reaction sequence 1.
5) 7,8-Dihydroneopterin 3'-triphosphate => Dihydroneopterin phosphate. Reaction R04638. No gene is listed for this step.
6) Dihydroneopterin phosphate => 7,8-Dihydroneopterin. Reaction R04621. No gene is listed for this step.
7) 7,8-Dihydroneopterin => 6-(Hydroxymethyl)-7,8-dihydropterin. 7,8-Dihydroneopterin <=> Glycolaldehyde + 6-(Hydroxymethyl)-7,8-dihydropterin (R03504, EC 4.1.2.25). Catalysed by 7,8-dihydroneopterin aldolase/epimerase/oxygenase: HUE87_04050.
8) 6-(Hydroxymethyl)-7,8-dihydropterin => 6-Hydroxymethyl-7,8-dihydropterin diphosphate. ATP + 6-(Hydroxymethyl)-7,8-dihydropterin <=> AMP + 6-Hydroxymethyl-7,8-dihydropterin diphosphate (R03503, EC 2.7.6.3). Catalysed by 2-amino-4-hydroxy-6-hydroxymethyldihydropteridine diphosphokinase: folK (HUE87_04165).
9) From the product of step 7: 6-(Hydroxymethyl)-7,8-dihydropterin => Dihydropteroate. 6-(Hydroxymethyl)-7,8-dihydropterin + 4-Aminobenzoate <=> Dihydropteroate + H2O (R03066, EC 2.5.1.15). Catalysed by dihydropteroate synthase: folP (HUE87_02795).
10) From the product of step 8: 6-Hydroxymethyl-7,8-dihydropterin diphosphate => Dihydropteroate. 6-Hydroxymethyl-7,8-dihydropterin diphosphate + 4-Aminobenzoate <=> Diphosphate + Dihydropteroate (R03067, EC 2.5.1.15). Catalysed by dihydropteroate synthase: folP.
11) Dihydropteroate => Dihydrofolate. ATP + Dihydropteroate + L-Glutamate <=> ADP + Orthophosphate + Dihydrofolate (R02237, EC 6.3.2.12, 6.3.2.17). Catalysed by dihydrofolate synthase / folylpolyglutamate synthase: HUE87_09865.
12) Dihydrofolate <=> Tetrahydrofolate. Reaction R00936 or R00939. No gene is listed for this step.

Further reactions
- GTP => 2,5-Diamino-6-(5-phospho-D-ribosylamino)pyrimidin-4(3H)-one. GTP + 4 H2O <=> Formate + 2,5-Diamino-6-(5-phospho-D-ribosylamino)pyrimidin-4(3H)-one + 2 Orthophosphate (R00425, EC 3.5.4.25). Catalysed by GTP cyclohydrolase II: ribA (HUE87_01695); 3,4-dihydroxy 2-butanone 4-phosphate synthase / GTP cyclohydrolase II: HUE87_07135.
- 7,8-Dihydroneopterin 3'-triphosphate => 6-Pyruvoyltetrahydropterin. 7,8-Dihydroneopterin 3'-triphosphate <=> 6-Pyruvoyltetrahydropterin + Triphosphate (R04286, EC 4.2.3.12). Catalysed by 6-pyruvoyltetrahydropterin/6-carboxytetrahydropterin synthase: HUE87_11405.
- 7,8-Dihydroneopterin => 7,8-Dihydroxanthopterin. 7,8-Dihydroneopterin + Oxygen <=> 7,8-Dihydroxanthopterin + Formate + Glycolaldehyde (R11037, EC 1.13.11.81). Catalysed by 7,8-dihydroneopterin aldolase/epimerase/oxygenase: HUE87_04050.
- 7,8-Dihydroneopterin <=> 7,8-Dihydromonapterin (R11073, EC 5.1.99.8). Catalysed by 7,8-dihydroneopterin aldolase/epimerase/oxygenase: HUE87_04050.
- Tetrahydrofolate <=> THF-L-glutamate. ATP + Tetrahydrofolate + L-Glutamate <=> ADP + Orthophosphate + THF-L-glutamate (R00942, EC 6.3.2.17). Catalysed by dihydrofolate synthase / folylpolyglutamate synthase: HUE87_09865.
- Molybdoenzyme molybdenum cofactor => Guanylyl molybdenum cofactor. Molybdoenzyme molybdenum cofactor + GTP <=> Guanylyl molybdenum cofactor + Diphosphate (R11581, EC 2.7.7.77). Catalysed by molybdenum cofactor guanylyltransferase: mobA (HUE87_12135).
- Chorismate => 4-Amino-4-deoxychorismate. Chorismate + L-Glutamine <=> 4-Amino-4-deoxychorismate + L-Glutamate (R01716, EC 2.6.1.85). Catalysed by para-aminobenzoate synthetase component I: HUE87_02145.
- 4-Amino-4-deoxychorismate => 4-Aminobenzoate. 4-Amino-4-deoxychorismate <=> 4-Aminobenzoate + Pyruvate (R05553, EC 4.1.3.38). Catalysed by 4-amino-4-deoxychorismate lyase: HUE87_01970.
- THF-polyglutamate <=> THF-polyglutamate. ATP + THF-polyglutamate(n) + L-Glutamate <=> ADP + Orthophosphate + THF-polyglutamate(n+1) (R04241, EC 6.3.2.17). Catalysed by dihydrofolate synthase / folylpolyglutamate synthase: HUE87_09865.

The pathway described above: Folate biosynthesis - Candidatus Sulfurimonas marisnigri
KEGG pathway smas00790
Class: Metabolism > Metabolism of cofactors and vitamins

Modules complete in this genome
- Molybdenum cofactor biosynthesis, GTP => molybdenum cofactor (M00880)
- PreQ1 biosynthesis, GTP => 7-Aminomethyl-7-deazaguanine (M00988)
